# External stimuli response > toxic compounds > arsenic > arsenate reductase (HAC)

Organism: Physcomitrium patens
Source: MapMan bin assignment (PLAZA 5.0)

Genes assigned to this bin (3):
- LOC112274815 (thiosulfate sulfurtransferase 16, chloroplastic)
- Pp3c16_18500
- Pp3c16_18502

Identifier: 26.7.2.2
Parent bin: External stimuli response > toxic compounds > arsenic
